MapMan bin: Enzyme classification > EC_6 ligases > EC_6.2 ligase forming carbon-sulfur bond
Species: Olea europaea
Database: MapMan bin assignment (PLAZA 5.0)
Identifier: 50.6.2
Parent bin: Enzyme classification > EC_6 ligases

Genes assigned to this bin (7):
- Oeu007233.1
- Oeu009957.1
- Oeu015371.1
- Oeu034336.1
- Oeu038045.1
- Oeu054021.2
- Oeu054375.2
